Organism: Sphingorhabdus pulchriflava. Proteins placed by automatic annotation (unreviewed entries).

Sub-pathway: L-isoleucine from 2-oxobutanoate
Step 1 of 4: acetolactate synthase (EC 2.2.1.6). Genes: DXH95_06840 (A0A371BHL9), DXH95_06845 (A0A371BI51)
  2 pyruvate + H(+) = (2S)-2-acetolactate + CO2 [RHEA:25249]
Step 2 of 4: ketol-acid reductoisomerase (NADP(+)) (EC 1.1.1.86); ketol-acid reductoisomerase [NAD(P)(+)] (EC 1.1.1.383). Genes: ilvC (DXH95_06850, A0A371BHL4)
  (2R)-2,3-dihydroxy-3-methylbutanoate + NADP(+) = (2S)-2-acetolactate + NADPH + H(+) [RHEA:22068]
  (2R,3R)-2,3-dihydroxy-3-methylpentanoate + NADP(+) = (S)-2-ethyl-2-hydroxy-3-oxobutanoate + NADPH + H(+) [RHEA:13493]
Step 3 of 4: dihydroxy-acid dehydratase (EC 4.2.1.9). Genes: ilvD (DXH95_05780, A0A371BH36)
  (2R)-2,3-dihydroxy-3-methylbutanoate = 3-methyl-2-oxobutanoate + H2O [RHEA:24809]
  (2R,3R)-2,3-dihydroxy-3-methylpentanoate = (S)-3-methyl-2-oxopentanoate + H2O [RHEA:27694]
Step 4 of 4: branched-chain-amino-acid transaminase (EC 2.6.1.42). Genes: DXH95_03295 (A0A371BFT1)
  L-leucine + 2-oxoglutarate = 4-methyl-2-oxopentanoate + L-glutamate [RHEA:18321]
  L-valine + 2-oxoglutarate = 3-methyl-2-oxobutanoate + L-glutamate [RHEA:24813]
  L-isoleucine + 2-oxoglutarate = (S)-3-methyl-2-oxopentanoate + L-glutamate [RHEA:24801]

Pathway: L-isoleucine biosynthesis (amino-acid biosynthesis) in Sphingorhabdus pulchriflava.
